Organism: Mus musculus (translated from human by orthology)
Evidence: text mining, prediction, high-throughput screens or automatic expansion of pathway diagrams; not curated as such by hand

Text-mined or predicted regulation:
Transcription factors without a cited paper, each regulates transcription of [this gene product]: Cebpa, Ctcf, Ets1, Fos, Gata3, Hnf4a, Mitf, Stat1, Tfap2c [PAZAR, DoRothEA confidence D]; Foxa1 [ENCODE-proximal, HOCOMOCO, JASPAR, PAZAR, DoRothEA confidence C]; Foxa2 [ENCODE-proximal]; Foxp1 [JASPAR, PAZAR, DoRothEA confidence C]

Target: Eapp
Identifier: Q5BU09
Protein name: E2F-associated phosphoprotein